Organism: Mycoplana dimorpha. Proteins placed by automatic annotation (unreviewed entries).

Sub-pathway: AMP from IMP
Step 1 of 2: adenylosuccinate synthase (EC 6.3.4.4). Genes: purA (C7449_105345, A0A2T5B686)
  IMP + L-aspartate + GTP = N(6)-(1,2-dicarboxyethyl)-AMP + GDP + phosphate + 2 H(+) [RHEA:15753]
Step 2 of 2: adenylosuccinate lyase (EC 4.3.2.2). Genes: C7449_11088 (A0A2T5ATY0)
  N(6)-(1,2-dicarboxyethyl)-AMP = fumarate + AMP [RHEA:16853]
  (2S)-2-[5-amino-1-(5-phospho-beta-D-ribosyl)imidazole-4-carboxamido]succinate = 5-amino-1-(5-phospho-beta-D-ribosyl)imidazole-4-carboxamide + fumarate [RHEA:23920]

Pathway: AMP biosynthesis via de novo pathway (purine metabolism) in Mycoplana dimorpha.
